L-valine biosynthesis in Campylobacter iguaniorum

Class: Amino-acid biosynthesis. Proteins placed by automatic annotation (unreviewed entries).

Sub-pathway: L-valine from pyruvate
Step 1 of 4: acetolactate synthase (EC 2.2.1.6). Genes: ilvI (CIG1485E_1059, A0A076F9K1), ilvH (CIG1485E_1058, A0A076FGH8)
  2 pyruvate + H(+) = (2S)-2-acetolactate + CO2 [RHEA:25249]
Step 2 of 4: ketol-acid reductoisomerase (NADP(+)) (EC 1.1.1.86); ketol-acid reductoisomerase [NAD(P)(+)] (EC 1.1.1.383). Genes: ilvC (CIG1485E_1172, A0A076FAL4)
  (2R)-2,3-dihydroxy-3-methylbutanoate + NADP(+) = (2S)-2-acetolactate + NADPH + H(+) [RHEA:22068]
  (2R,3R)-2,3-dihydroxy-3-methylpentanoate + NADP(+) = (S)-2-ethyl-2-hydroxy-3-oxobutanoate + NADPH + H(+) [RHEA:13493]
Step 3 of 4: dihydroxy-acid dehydratase (EC 4.2.1.9). Genes: ilvD (CIG1485E_1637, A0A076FCU9)
  (2R)-2,3-dihydroxy-3-methylbutanoate = 3-methyl-2-oxobutanoate + H2O [RHEA:24809]
  (2R,3R)-2,3-dihydroxy-3-methylpentanoate = (S)-3-methyl-2-oxopentanoate + H2O [RHEA:27694]
Step 4 of 4: branched-chain-amino-acid transaminase (EC 2.6.1.42). Genes: ilvE (CIG1485E_0316, A0A076F9J3)
  L-isoleucine + 2-oxoglutarate = (S)-3-methyl-2-oxopentanoate + L-glutamate [RHEA:24801]
  L-valine + 2-oxoglutarate = 3-methyl-2-oxobutanoate + L-glutamate [RHEA:24813]
  L-leucine + 2-oxoglutarate = 4-methyl-2-oxopentanoate + L-glutamate [RHEA:18321]
